MapMan bin: Protein modification > phosphorylation > protein serine/threonine phosphatase superfamily > PPP Fe-Zn-dependent phosphatase families > PPKL-class phosphatase (BSU/BSL)
Species: Oryza alta
Database: MapMan bin assignment (PLAZA 5.0)
Identifier: 18.4.25.1.7
Parent bin: Protein modification > phosphorylation > protein serine/threonine phosphatase superfamily > PPP Fe-Zn-dependent phosphatase families

Genes assigned to this bin (6):
GWHGAZTO015923, GWHGAZTO025736, GWHGAZTO032708, GWHGAZTO067740, GWHGAZTO075689, GWHGAZTO081755
